Organism: Mycolicibacterium sphagni. Proteins placed by automatic annotation (unreviewed entries).

Sub-pathway: 1-deoxy-D-xylulose 5-phosphate from D-glyceraldehyde 3-phosphate and pyruvate
Step 1 of 1: 1-deoxy-D-xylulose-5-phosphate synthase (EC 2.2.1.7). Genes: dxs (CG716_00820, A0A255DZS7)
  D-glyceraldehyde 3-phosphate + pyruvate + H(+) = 1-deoxy-D-xylulose 5-phosphate + CO2 [RHEA:12605]

Pathway: 1-deoxy-D-xylulose 5-phosphate biosynthesis (metabolic intermediate biosynthesis) in Mycolicibacterium sphagni.
